Transport in Nitrospirillum amazonense CBAmc CBAmC
Subsystem of EMBL GEMs Nitrospirillum amazonense CBAmc CBAmC, a genome-scale metabolic model of Nitrospirillum amazonense CBAmc CBAmC. It holds 74 reactions and 51 genes.
The model file names no subsystems; reactions are grouped by the subsystem or pathway that their identifiers have in BiGG, VMH, KEGG or MetaCyc, so a group may be only a fragment of its pathway.

1. 2  hydroxymethyl phenol transport inout via proton symport
   H+ [extracellular space] + 2 Hydroxymethyl phenol [extracellular space] <=> H+ [cytosol] + 2 Hydroxymethyl phenol [cytosol]

2. 3  AMP transport inout via proton symport
   3'-AMP [extracellular space] + H+ [extracellular space] <=> H+ [cytosol] + 3'-AMP [cytosol]

3. 3  CMP transport in via proton symport
   3'-cmp [extracellular space] + H+ [extracellular space] <=> H+ [cytosol] + 3'-cmp [cytosol]

4. Guanosine 3  phsophate transport inout via proton symport
   3'-GMP [extracellular space] + H+ [extracellular space] <=> H+ [cytosol] + 3'-GMP [cytosol]

5. 3  UMP transport in via proton symport
   3'-UMP [extracellular space] + H+ [extracellular space] <=> H+ [cytosol] + 3'-UMP [cytosol]

6. 4-hydroxy-L-threonine transport
   4-Hydroxy-L-threonine [extracellular space] <=> 4-Hydroxy-L-threonine [periplasm]
   Genes: WP_088871265.1

7. N-Acetyl-D-glucosamine transport via PEP:Pyr PTS
   Phosphoenolpyruvate [cytosol] + N-Acetyl-D-glucosamine [extracellular space] => N-Acetyl-D-glucosamine 6-phosphate [cytosol] + Pyruvate [cytosol]
   Genes: WP_004271852.1 and WP_050897987.1 and WP_088870788.1

8. L-arabinose transport via proton symport
   L-Arabinose [extracellular space] + H+ [extracellular space] <=> L-Arabinose [cytosol] + H+ [cytosol]
   Genes: WP_088871165.1

9. L aspartate reversible transport via proton symport
   L-Aspartate [extracellular space] + H+ [extracellular space] <=> L-Aspartate [cytosol] + H+ [cytosol]
   Genes: WP_088870499.1

10. Butanesulfonate transport via ABC system
   ATP [cytosol] + H2O [cytosol] + Butanesulfonate [extracellular space] => ADP [cytosol] + H+ [cytosol] + Phosphate [cytosol] + Butanesulfonate [cytosol]

11. Cadminum transport out via antiport
   Cadmium [cytosol] + H+ [extracellular space] + Potassium [extracellular space] => H+ [cytosol] + Potassium [cytosol] + Cadmium [extracellular space]
   Genes: WP_088870697.1

12. Citrate transport in via Ni complex
   Citrate [extracellular space] + H+ [extracellular space] + Nickel [extracellular space] => Citrate [cytosol] + H+ [cytosol] + Nickel [cytosol]

13. Chromate transport out via proton antiport
   H+ [extracellular space] + Chromate [cytosol] => H+ [cytosol] + Chromate [extracellular space]

14. Copper export via ATPase, EC 3.6.3.4
   ATP [cytosol] + Cu2+ [cytosol] + H2O [cytosol] => ADP [cytosol] + H+ [cytosol] + Phosphate [cytosol] + Cu2+ [extracellular space]
   Genes: WP_088871436.1

15. Diacetyl transport out via proton antiport
   H+ [extracellular space] + Diacetyl [cytosol] => H+ [cytosol] + Diacetyl [extracellular space]

16. D-alanine transport via proton symport
   D-Alanine [extracellular space] + H+ [extracellular space] <=> D-Alanine [cytosol] + H+ [cytosol]
   Genes: WP_088874965.1

17. Dextrin transport in via proton symport
   H+ [extracellular space] + Dextrin [extracellular space] => H+ [cytosol] + Dextrin [cytosol]

18. D-serine transport via proton symport
   H+ [extracellular space] + D-Serine [extracellular space] <=> H+ [cytosol] + D-Serine [cytosol]
   Genes: WP_088874965.1

19. 1-deoxy-d-xyluose transport
   1-deoxy-D-xylulose [extracellular space] <=> 1-deoxy-D-xylulose [periplasm]
   Genes: WP_088871265.1

20. Ethanolamine transport inout via proton symport
   Ethanolamine [extracellular space] + H+ [extracellular space] => Ethanolamine [cytosol] + H+ [cytosol]
   Genes: WP_088870776.1

21. Ethanesulfonate transport via ABC system
   ATP [cytosol] + H2O [cytosol] + Ethanesulfonate [extracellular space] => ADP [cytosol] + H+ [cytosol] + Phosphate [cytosol] + Ethanesulfonate [cytosol]

22. Iron (II) transport via ABC system
   ATP [cytosol] + H2O [cytosol] + Fe2+ [extracellular space] => ADP [cytosol] + Fe2+ [cytosol] + H+ [cytosol] + Phosphate [cytosol]
   Genes: WP_088871435.1 or WP_088872064.1 or (WP_088874530.1 and WP_088874531.1)

23. Iron (III) transport via ABC system, EC 3.6.3.30
   ATP [cytosol] + H2O [cytosol] + Fe3+ [extracellular space] => ADP [cytosol] + Fe3+ [cytosol] + H+ [cytosol] + Phosphate [cytosol]
   Genes: WP_088874530.1 and WP_088874531.1

24. D-fructose transport via PEP:Pyr PTS
   Phosphoenolpyruvate [cytosol] + D-Fructose [extracellular space] => D-Fructose 1-phosphate [cytosol] + Pyruvate [cytosol]
   Genes: WP_088870640.1 or (WP_088870787.1 and WP_088872865.1) or (WP_004271852.1 and WP_050897987.1 and WP_088870640.1)

25. D-galactonate transport via proton symport, reversible
   D-Galactonate [extracellular space] + H+ [extracellular space] <=> D-Galactonate [cytosol] + H+ [cytosol]
   Genes: WP_088874847.1

26. D galactose transport in via proton symport
   D-Galactose [extracellular space] + H+ [extracellular space] => D-Galactose [cytosol] + H+ [cytosol]
   Genes: WP_088873226.1

27. Galactitol transport via PEP:Pyr PTS
   Phosphoenolpyruvate [cytosol] + Galactitol [extracellular space] => Galactitol 1-phosphate [cytosol] + Pyruvate [cytosol]

28. D-galacturonate transport via proton symport, reversible
   D-Galacturonate [extracellular space] + H+ [extracellular space] <=> D-Galacturonate [cytosol] + H+ [cytosol]
   Genes: WP_088873528.1 or WP_088874584.1

29. D-glucuronate transport via proton symport, reversible
   D-Glucuronate [extracellular space] + H+ [extracellular space] <=> D-Glucuronate [cytosol] + H+ [cytosol]
   Genes: WP_088873528.1 or WP_088874584.1

30. L-glutamate transport via ABC system, EC 3.6.3.21
   ATP [cytosol] + H2O [cytosol] + L-Glutamate [extracellular space] => ADP [cytosol] + L-Glutamate [cytosol] + H+ [cytosol] + Phosphate [cytosol]
   Genes: WP_088871972.1 and WP_088872023.1

31. L glutamate transport via proton symport  reversible
   L-Glutamate [extracellular space] + H+ [extracellular space] <=> L-Glutamate [cytosol] + H+ [cytosol]
   Genes: WP_088870499.1

32. Glucan transport via ATP transporter
   ATP [cytosol] + H2O [cytosol] + Beta-1,3/1,4-glucan (Barley, n=6, Glc beta1->3,4 Glc) [extracellular space] => ADP [cytosol] + H+ [cytosol] + Phosphate [cytosol] + Beta-1,3/1,4-glucan (Barley, n=6, Glc beta1->3,4 Glc) [cytosol]

33. Glucan transport via ATP transporter
   ATP [cytosol] + H2O [cytosol] + Beta-1,3/1,4-glucan (Barley, n=4, Glc beta1->3,4 Glc) [extracellular space] => ADP [cytosol] + H+ [cytosol] + Phosphate [cytosol] + Beta-1,3/1,4-glucan (Barley, n=4, Glc beta1->3,4 Glc) [cytosol]

34. Na+/glutamate symport
   L-Glutamate [extracellular space] + Sodium [extracellular space] => L-Glutamate [cytosol] + Sodium [cytosol]
   Genes: WP_088870499.1

35. Glycine betaine transport via proton symport, reversible
   Glycine betaine [extracellular space] + H+ [extracellular space] <=> Glycine betaine [cytosol] + H+ [cytosol]

36. Hexadecanoate transport via proton symport
   H+ [periplasm] + Hexadecanoate (n-C16:0) [periplasm] => H+ [cytosol] + Hexadecanoate (n-C16:0) [cytosol]
   Genes: WP_088872233.1

37. Hexanesulfonate transport via ABC system
   ATP [cytosol] + H2O [cytosol] + Hexanesulfonate [extracellular space] => ADP [cytosol] + H+ [cytosol] + Phosphate [cytosol] + Hexanesulfonate [cytosol]

38. Inositol transport in via proton symport
   H+ [extracellular space] + Myo-Inositol [extracellular space] <=> H+ [cytosol] + Myo-Inositol [cytosol]

39. Isethionate transport via ABC system
   ATP [cytosol] + H2O [cytosol] + Isethionate [extracellular space] => ADP [cytosol] + H+ [cytosol] + Phosphate [cytosol] + Isethionate [cytosol]

40. Laminoribiose transport via ABC-transporter
   ATP [cytosol] + H2O [cytosol] + Laminaribiose [extracellular space] => ADP [cytosol] + H+ [cytosol] + Phosphate [cytosol] + Laminaribiose [cytosol]

41. L lysine transport out via proton antiport reversible
   L-Lysine [cytosol] + H+ [extracellular space] => H+ [cytosol] + L-Lysine [extracellular space]
   Genes: WP_088871628.1

42. MALTHPabc
   ATP [cytosol] + H2O [cytosol] + Maltoheptaose [extracellular space] => ADP [cytosol] + H+ [cytosol] + Maltoheptaose [cytosol] + Phosphate [cytosol]

43. Malate transport via diffusion (periplasm to cytosol)
   H+ [periplasm] + L-Malate [periplasm] <=> H+ [cytosol] + L-Malate [cytosol]

44. D-mannose transport via PEP:Pyr PTS
   Phosphoenolpyruvate [cytosol] + D-Mannose [extracellular space] => D-Mannose 6-phosphate [cytosol] + Pyruvate [cytosol]
   Genes: WP_004271852.1 and WP_050897987.1 and WP_088870640.1

45. Mannotetraose transport via ABC transporter
   ATP [cytosol] + H2O [cytosol] + Mannotetraose [extracellular space] => ADP [cytosol] + H+ [cytosol] + Phosphate [cytosol] + Mannotetraose [cytosol]

46. Magnesium transport via ABC system, EC 3.6.3.2
   ATP [cytosol] + H2O [cytosol] + Magnesium [extracellular space] => ADP [cytosol] + H+ [cytosol] + Magnesium [cytosol] + Phosphate [cytosol]
   Genes: WP_088875265.1

47. Magnesium transport in/out via permease (no H+)
   Magnesium [extracellular space] => Magnesium [cytosol]
   Genes: WP_088870623.1

48. Manganese transport in via proton symport
   H+ [extracellular space] + Mn2+ [extracellular space] => H+ [cytosol] + Mn2+ [cytosol]
   Genes: WP_088870964.1 or WP_088874115.1

49. Nitrate transport in via proton symport
   H+ [extracellular space] + Nitrate [extracellular space] => H+ [cytosol] + Nitrate [cytosol]
   Genes: WP_088873053.1

50. O-antigen unit (O5) translocase
   H+ [periplasm] + Undecaprenyl diphosphate galactose-rhamnose-mannose-abequose-acetyl [cytosol] => H+ [cytosol] + Undecaprenyl diphosphate galactose-rhamnose-mannose-abequose-acetyl [periplasm]

51. O-antigen unit (O5) translocase
   Undecaprenyl diphosphate galactose-rhamnose-mannose-abequose-acetyl [periplasm] => Undecaprenyl diphosphate galactose-rhamnose-mannose-abequose-acetyl [extracellular space]

52. Octadecanoate transport via proton symport
   H+ [periplasm] + Octadecanoate (n-C18:0) [periplasm] => H+ [cytosol] + Octadecanoate (n-C18:0) [cytosol]
   Genes: WP_088871011.1

53. Octadecenoate transport via proton symport
   H+ [periplasm] + Octadecenoate (n-C18:1) [periplasm] => H+ [cytosol] + Octadecenoate (n-C18:1) [cytosol]
   Genes: WP_088871011.1

54. Pdima translocase
   Phthiocerol dimycocerosate A (Mtb) [cytosol] => Phthiocerol dimycocerosate A (Mtb) [extracellular space]

55. Phosphate transport via ABC system, EC 3.6.3.27
   ATP [cytosol] + H2O [cytosol] + Phosphate [extracellular space] => ADP [cytosol] + H+ [cytosol] + 2 Phosphate [cytosol]
   Genes: WP_086008766.1 and WP_088872143.1 and WP_088872617.1 and WP_088872618.1

56. Phosphate transport in/out via three Na+ symporter
   3 Sodium [extracellular space] + Phosphate [extracellular space] => 3 Sodium [cytosol] + Phosphate [cytosol]
   Genes: WP_088872317.1

57. Putrescine transport via ABC system, EC 3.6.3.31
   ATP [cytosol] + H2O [cytosol] + Putrescine [extracellular space] => ADP [cytosol] + H+ [cytosol] + Phosphate [cytosol] + Putrescine [cytosol]
   Genes: WP_004272791.1 and WP_081486598.1 and WP_088871687.1 and WP_088871688.1

58. Agmatine/putrescine antiporter (periplasm)
   Putrescine [cytosol] + Agmatine [periplasm] <=> Agmatine [cytosol] + Putrescine [periplasm]

59. QUINtex
   Quinate [extracellular space] <=> Quinate [periplasm]
   Genes: WP_088872969.1

60. D-ribose transport via ABC system, EC 3.6.3.17
   ATP [cytosol] + H2O [cytosol] + D-Ribose [extracellular space] => ADP [cytosol] + H+ [cytosol] + Phosphate [cytosol] + D-Ribose [cytosol]
   Genes: WP_081486693.1 and WP_088873041.1 and WP_088873042.1 and WP_088874028.1

61. Nicotinamide riboside transport into periplasm
   N Ribosylnicotinamide C11H15N2O5 [extracellular space] => N Ribosylnicotinamide C11H15N2O5 [periplasm]

62. Nicotinamide riboside transport
   N Ribosylnicotinamide C11H15N2O5 [periplasm] => N Ribosylnicotinamide C11H15N2O5 [cytosol]
   Genes: WP_088873896.1

63. L serine reversible transport via proton symport
   H+ [extracellular space] + L-Serine [extracellular space] <=> H+ [cytosol] + L-Serine [cytosol]
   Genes: WP_088874965.1

64. SKMt2
   H+ [extracellular space] + Shikimate [extracellular space] <=> H+ [cytosol] + Shikimate [cytosol]
   Genes: WP_088873104.1

65. Sulfate transport in via proton symport
   H+ [extracellular space] + Sulfate [extracellular space] => H+ [cytosol] + Sulfate [cytosol]
   Genes: WP_088873431.1

66. Sulfur diffusion
   Sulfur [extracellular space] <=> Sulfur [cytosol]
   Genes: none (spontaneous)

67. Sulfoacetate transport via ABC system
   ATP [cytosol] + H2O [cytosol] + Sulfoacetate [extracellular space] => ADP [cytosol] + H+ [cytosol] + Phosphate [cytosol] + Sulfoacetate [cytosol]

68. Xylotriose ABC transport
   ATP [cytosol] + H2O [cytosol] + Xylotriose [extracellular space] => ADP [cytosol] + H+ [cytosol] + Phosphate [cytosol] + Xylotriose [cytosol]

69. Oligo-xylan ABC transport
   ATP [cytosol] + H2O [cytosol] + Xylan (4 backbone units, 1 glcur side chain) [extracellular space] => ADP [cytosol] + H+ [cytosol] + Phosphate [cytosol] + Xylan (4 backbone units, 1 glcur side chain) [cytosol]

70. Xylobiose ABC transport
   ATP [cytosol] + H2O [cytosol] + Xylobiose [extracellular space] => ADP [cytosol] + H+ [cytosol] + Phosphate [cytosol] + Xylobiose [cytosol]

71. D-xylose transport in via proton symport
   H+ [extracellular space] + D-Xylose [extracellular space] => H+ [cytosol] + D-Xylose [cytosol]
   Genes: WP_088873251.1

72. Zinc transport out via antiport
   Zinc [cytosol] + H+ [extracellular space] + Potassium [extracellular space] => H+ [cytosol] + Potassium [cytosol] + Zinc [extracellular space]
   Genes: WP_088870697.1

73. Calcium efflux  via ABC system, EC 3.6.3, 3.6.3.8
   ATP [cytosol] + Calcium [cytosol] + H2O [cytosol] => ADP [cytosol] + H+ [cytosol] + Phosphate [cytosol] + Calcium [extracellular space]
   Genes: WP_088871363.1

74. Citrate transport in via Ca complex
   Calcium [extracellular space] + Citrate [extracellular space] + H+ [extracellular space] => Calcium [cytosol] + Citrate [cytosol] + H+ [cytosol]
   Genes: WP_088875564.1

Genes: WP_088871265.1, WP_004271852.1, WP_050897987.1, WP_088870788.1, WP_088871165.1, WP_088870499.1, WP_088871363.1, WP_088870697.1, WP_088875564.1, WP_088871436.1, WP_088874965.1, WP_088870776.1, WP_088871435.1, WP_088872064.1, WP_088874530.1, WP_088874531.1, WP_088870640.1, WP_088870787.1, WP_088872865.1, WP_088874847.1, WP_088873226.1, WP_088873528.1, WP_088874584.1, WP_088871972.1, WP_088872023.1, WP_088872233.1, WP_088871628.1, WP_088875265.1, WP_088870623.1, WP_088870964.1, WP_088874115.1, WP_088873053.1, WP_088871011.1, WP_086008766.1, WP_088872143.1, WP_088872617.1, WP_088872618.1, WP_088872317.1, WP_004272791.1, WP_081486598.1, WP_088871687.1, WP_088871688.1, WP_088872969.1, WP_081486693.1, WP_088873041.1, WP_088873042.1, WP_088874028.1, WP_088873896.1, WP_088873104.1, WP_088873431.1, WP_088873251.1